# Cellular respiration > tricarboxylic acid cycle > 2-oxoglutarate dehydrogenase complex > component E2

Organism: Elaeis guineensis
Source: MapMan bin assignment (PLAZA 5.0)

Genes assigned to this bin (3):
- p5.00_sc00744_p0001
- p5.00_sc00057_p0040
- p5.00_sc00162_p0007

Identifier: 2.3.4.2
Parent bin: Cellular respiration > tricarboxylic acid cycle > 2-oxoglutarate dehydrogenase complex
